One subsystem of Path2Models BMID000000142014, a genome-scale metabolic model of Caldicellulosiruptor obsidiansis (strain ATCC BAA-2073 / strain OB47): 1 reaction and 2 genes.
The model assigns no subsystems; reactions are grouped by the KEGG pathway of their KEGG reaction, so a group may be only a fragment of its pathway. Arrows are two-way because the pipeline did not curate directions.

1. dTDPglucose 4,6-hydro-lyase, EC 4.2.1.46
   H2O + dTDP-4-dehydro-6-deoxy-alpha-D-glucose ⇌ dTDP-alpha-D-glucose  (intracellular)
   Genes: COB47_0053 or MetaCyc_GH1S_55_MONOMER
   KEGG R06513

Genes: COB47_0053, MetaCyc_GH1S_55_MONOMER

Subsystem: Biosynthesis of vancomycin group antibiotics